Organism: Spiroplasma culicicola AES-1. Proteins placed by automatic annotation (unreviewed entries).

Sub-pathway: sn-glycerol 3-phosphate from glycerol
Step 1 of 1: glycerol kinase (EC 2.7.1.30). Genes: glpK (SCULI_v1c00710, W6A5Z1)
  glycerol + ATP = sn-glycerol 3-phosphate + ADP + H(+) [RHEA:21644]

Pathway: glycerol degradation via glycerol kinase pathway (polyol metabolism) in Spiroplasma culicicola AES-1.
